Organism: Prasinoderma coloniale
Source: MapMan bin assignment (PLAZA 5.0)

Component (1):
PRCOL_00005291

Component (1):
PRCOL_00005343

MapMan bin: RNA processing > RNA modification > tRNA methylation > TRM9-TRM112 tRNA uridine-methyltransferase complex
Identifier: 16.5.7.4
Parent bin: RNA processing > RNA modification > tRNA methylation
Child terms with annotated genes: RNA processing > RNA modification > tRNA methylation > TRM9-TRM112 tRNA uridine-methyltransferase complex > component TRM9 (1); RNA processing > RNA modification > tRNA methylation > TRM9-TRM112 tRNA uridine-methyltransferase complex > component TRM112 (1)
